Regulon: Phvul.002G027200 targets
Species: Phaseolus vulgaris
Database: PlantRegMap
Method: promoter scan with the factor's binding motif, no further support

Genes with the motif in their promoter (265):
Phvul.001G001300, Phvul.001G017400, Phvul.001G019200, Phvul.001G045900, Phvul.001G056600, Phvul.001G058900, Phvul.001G061800, Phvul.001G062500, Phvul.001G062600, Phvul.001G067600, Phvul.001G074500, Phvul.001G087400, Phvul.001G088800, Phvul.001G096200, Phvul.001G098100, Phvul.001G115800, Phvul.001G127400, Phvul.001G142300, Phvul.001G164400, Phvul.001G193600, Phvul.001G194600, Phvul.001G195300, Phvul.001G217800, Phvul.001G255000, Phvul.002G011400,
Phvul.002G038600, Phvul.002G038700, Phvul.002G038800, Phvul.002G039100, Phvul.002G039200, Phvul.002G045500, Phvul.002G062600, Phvul.002G063100, Phvul.002G078500, Phvul.002G087100, Phvul.002G087200, Phvul.002G095100, Phvul.002G102500, Phvul.002G113400, Phvul.002G116700, Phvul.002G117100, Phvul.002G135000, Phvul.002G139200, Phvul.002G144000, Phvul.002G149900, Phvul.002G150400, Phvul.002G156400, Phvul.002G172100, Phvul.002G181300, Phvul.002G187400,
Phvul.002G193700, Phvul.002G196100, Phvul.002G205900, Phvul.002G221500, Phvul.002G228500, Phvul.002G236400, Phvul.002G245000, Phvul.002G256200, Phvul.002G269300, Phvul.002G280500, Phvul.002G283400, Phvul.002G308300, Phvul.002G310600, Phvul.003G002500, Phvul.003G002700, Phvul.003G010900, Phvul.003G060900, Phvul.003G063200, Phvul.003G068100, Phvul.003G070400, Phvul.003G076100, Phvul.003G092100, Phvul.003G101700, Phvul.003G117000, Phvul.003G126400,
Phvul.003G127600, Phvul.003G157200, Phvul.003G167900, Phvul.003G210600, Phvul.003G213400, Phvul.003G216600, Phvul.003G217100, Phvul.003G231000, Phvul.003G246500, Phvul.003G257500, Phvul.003G269600, Phvul.003G270300, Phvul.003G272600, Phvul.003G283400, Phvul.003G285300, Phvul.004G005200, Phvul.004G008600, Phvul.004G009300, Phvul.004G012800, Phvul.004G013300, Phvul.004G013900, Phvul.004G015600, Phvul.004G015700, Phvul.004G015800, Phvul.004G015900,
Phvul.004G019200, Phvul.004G033000, Phvul.004G036800, Phvul.004G058400, Phvul.004G058600, Phvul.004G066700, Phvul.004G075900, Phvul.004G086100, Phvul.004G096500, Phvul.004G099100, Phvul.004G099300, Phvul.004G099700, Phvul.004G107200, Phvul.004G125500, Phvul.004G150000, Phvul.004G165100, Phvul.005G036600, Phvul.005G054800, Phvul.005G073900, Phvul.005G075900, Phvul.005G077400, Phvul.005G122900, Phvul.005G126600, Phvul.005G183100, Phvul.006G006700,
Phvul.006G015200, Phvul.006G042400, Phvul.006G049700, Phvul.006G074300, Phvul.006G093500, Phvul.006G102100, Phvul.006G122200, Phvul.006G143800, Phvul.006G153900, Phvul.006G155300, Phvul.006G163900, Phvul.006G172700, Phvul.006G201000, Phvul.006G215800, Phvul.006G217100, Phvul.007G001600, Phvul.007G009400, Phvul.007G016000, Phvul.007G047500, Phvul.007G060200, Phvul.007G076200, Phvul.007G078700, Phvul.007G098400, Phvul.007G188600, Phvul.007G194500,
Phvul.007G195100, Phvul.007G198700, Phvul.007G203400, Phvul.007G214800, Phvul.007G241600, Phvul.007G246600, Phvul.007G248400, Phvul.007G261800, Phvul.007G262200, Phvul.007G274400, Phvul.008G011900, Phvul.008G016100, Phvul.008G036700, Phvul.008G061300, Phvul.008G062600, Phvul.008G073700, Phvul.008G104100, Phvul.008G107000, Phvul.008G134000, Phvul.008G140600, Phvul.008G154200, Phvul.008G159400, Phvul.008G162200, Phvul.008G170700, Phvul.008G177900,
Phvul.008G187900, Phvul.008G198100, Phvul.008G198800, Phvul.008G202800, Phvul.008G216500, Phvul.008G231300, Phvul.008G244100, Phvul.008G260500, Phvul.008G263400, Phvul.008G277400, Phvul.008G284500, Phvul.008G291100, Phvul.009G004300, Phvul.009G006400, Phvul.009G027900, Phvul.009G032300, Phvul.009G039400, Phvul.009G039600, Phvul.009G041300, Phvul.009G049700, Phvul.009G070500, Phvul.009G080800, Phvul.009G089900, Phvul.009G099400, Phvul.009G108800,
Phvul.009G109600, Phvul.009G111200, Phvul.009G131100, Phvul.009G163100, Phvul.009G173900, Phvul.009G174200, Phvul.009G175700, Phvul.009G196000, Phvul.009G198400, Phvul.009G201100, Phvul.009G201600, Phvul.009G202600, Phvul.009G211800, Phvul.009G214500, Phvul.009G218500, Phvul.009G237400, Phvul.009G238300, Phvul.009G263200, Phvul.010G030600, Phvul.010G031600, Phvul.010G045200, Phvul.010G062100, Phvul.010G062600, Phvul.010G066700, Phvul.010G066900,
Phvul.010G070600, Phvul.010G073500, Phvul.010G085400, Phvul.010G101900, Phvul.010G126400, Phvul.010G131600, Phvul.011G002000, Phvul.011G013500, Phvul.011G014800, Phvul.011G043900, Phvul.011G050000, Phvul.011G050300, Phvul.011G051100, Phvul.011G056800, Phvul.011G072400, Phvul.011G078300, Phvul.011G082500, Phvul.011G092600, Phvul.011G101500, Phvul.011G134900, Phvul.011G136700, Phvul.011G137200, Phvul.011G140300, Phvul.011G143100, Phvul.011G143500,
Phvul.011G150300, Phvul.011G172100, Phvul.011G174000, Phvul.011G176400, Phvul.011G179300, Phvul.011G182700, Phvul.011G194300, Phvul.011G196900, Phvul.011G199900, Phvul.011G203100, Phvul.011G204700, Phvul.011G205300, Phvul.011G205500, Phvul.L006400, Phvul.L009800
